Chondroitin sulfate biosynthesis in Callipepla squamata

Class: Glycan metabolism. Proteins placed by automatic annotation (unreviewed entries).

Member: protein xylosyltransferase (EC 2.4.2.26). Genes: ASZ78_009687 (A0A226MVP6), ASZ78_002285 (A0A226NNL9)
  L-seryl-[protein] + UDP-alpha-D-xylose = 3-O-(beta-D-xylosyl)-L-seryl-[protein] + UDP + H(+) [RHEA:50192]
